Regulon: MDP0000324259 targets
Species: Malus domestica
Database: PlantRegMap
Method: promoter scan with the factor's binding motif, no further support

Genes with the motif in their promoter (590):
MDP0000306769 MDP0000230416 MDP0000198027 MDP0000157174 MDP0000144525 MDP0000282668 MDP0000232042 MDP0000275260 MDP0000360146 MDP0000610678 MDP0000317408 MDP0000216289 MDP0000124053 MDP0000150446 MDP0000174356 MDP0000250853 MDP0000668834 MDP0000218649 MDP0000120260 MDP0000317068 MDP0000637875 MDP0000213188 MDP0000789227 MDP0000537360 MDP0000137890
MDP0000145919 MDP0000203813 MDP0000129394 MDP0000358346 MDP0000226828 MDP0000523812 MDP0000049035 MDP0000154975 MDP0000281146 MDP0000512400 MDP0000751091 MDP0000793371 MDP0000668674 MDP0000566760 MDP0000516531 MDP0000747281 MDP0000683660 MDP0000724699 MDP0000866082 MDP0000246192 MDP0000401886 MDP0000731962 MDP0000927584 MDP0000222253 MDP0000680156
MDP0000188823 MDP0000671808 MDP0000534408 MDP0000339433 MDP0000263727 MDP0000208052 MDP0000296466 MDP0000227535 MDP0000503832 MDP0000262340 MDP0000585111 MDP0000906067 MDP0000283697 MDP0000149146 MDP0000658409 MDP0000171154 MDP0000139079 MDP0000551192 MDP0000582810 MDP0000894622 MDP0000291419 MDP0000194224 MDP0000163453 MDP0000582320 MDP0000786034
MDP0000481441 MDP0000211187 MDP0000288425 MDP0000675366 MDP0000288025 MDP0000184060 MDP0000255952 MDP0000301580 MDP0000132698 MDP0000249472 MDP0000134211 MDP0000230933 MDP0000229001 MDP0000944977 MDP0000151350 MDP0000671726 MDP0000419262 MDP0000276816 MDP0000159620 MDP0000442504 MDP0000162244 MDP0000697378 MDP0000299896 MDP0000285477 MDP0000855925
MDP0000873658 MDP0000121653 MDP0000201518 MDP0000261444 MDP0000766167 MDP0000170822 MDP0000119316 MDP0000788186 MDP0000266991 MDP0000312565 MDP0000339505 MDP0000874088 MDP0000860957 MDP0000204346 MDP0000134418 MDP0000311788 MDP0000171929 MDP0000210979 MDP0000546392 MDP0000214773 MDP0000197904 MDP0000506415 MDP0000769492 MDP0000197534 MDP0000547171
MDP0000906138 MDP0000166097 MDP0000135761 MDP0000726747 MDP0000196435 MDP0000163412 MDP0000010841 MDP0000586141 MDP0000213633 MDP0000225492 MDP0000225510 MDP0000202417 MDP0000704216 MDP0000757379 MDP0000170394 MDP0000256033 MDP0000232228 MDP0000186548 MDP0000384376 MDP0000254402 MDP0000704594 MDP0000579197 MDP0000504029 MDP0000180068 MDP0000299277
MDP0000784294 MDP0000193275 MDP0000150916 MDP0000480378 MDP0000852369 MDP0000127923 MDP0000415042 MDP0000260671 MDP0000263099 MDP0000254951 MDP0000195987 MDP0000242744 MDP0000250856 MDP0000447149 MDP0000203695 MDP0000264529 MDP0000308990 MDP0000589435 MDP0000310297 MDP0000144294 MDP0000238954 MDP0000197820 MDP0000233708 MDP0000264541 MDP0000268582
MDP0000144236 MDP0000169923 MDP0000607144 MDP0000848291 MDP0000762895 MDP0000334757 MDP0000816562 MDP0000200630 MDP0000348107 MDP0000565648 MDP0000275309 MDP0000573485 MDP0000374420 MDP0000177991 MDP0000645434 MDP0000319611 MDP0000204127 MDP0000276215 MDP0000172223 MDP0000138900 MDP0000233581 MDP0000139742 MDP0000698560 MDP0000318887 MDP0000464704
MDP0000308206 MDP0000508389 MDP0000242755 MDP0000140680 MDP0000195713 MDP0000354328 MDP0000323076 MDP0000250943 MDP0000510228 MDP0000167580 MDP0000172461 MDP0000223240 MDP0000271736 MDP0000291183 MDP0000194663 MDP0000880784 MDP0000217582 MDP0000242401 MDP0000189366 MDP0000129606 MDP0000693582 MDP0000274634 MDP0000668817 MDP0000815366 MDP0000215904
MDP0000293029 MDP0000132440 MDP0000149123 MDP0000930498 MDP0000872913 MDP0000322637 MDP0000126825 MDP0000361944 MDP0000691977 MDP0000656661 MDP0000160946 MDP0000293184 MDP0000721567 MDP0000270094 MDP0000721855 MDP0000765613 MDP0000644621 MDP0000226291 MDP0000129619 MDP0000407152 MDP0000164180 MDP0000177235 MDP0000468488 MDP0000510248 MDP0000247502
MDP0000933329 MDP0000804081 MDP0000799658 MDP0000236750 MDP0000278262 MDP0000277122 MDP0000237393 MDP0000910638 MDP0000026235 MDP0000139037 MDP0000252680 MDP0000424951 MDP0000360140 MDP0000354793 MDP0000191019 MDP0000444860 MDP0000309059 MDP0000235097 MDP0000188183 MDP0000187369 MDP0000139683 MDP0000785852 MDP0000311614 MDP0000221147 MDP0000811885
MDP0000276272 MDP0000368129 MDP0000294563 MDP0000648013 MDP0000232494 MDP0000297368 MDP0000160880 MDP0000223639 MDP0000220987 MDP0000359410 MDP0000265404 MDP0000119485 MDP0000285599 MDP0000218159 MDP0000343876 MDP0000340416 MDP0000269033 MDP0000322681 MDP0000615173 MDP0000220328 MDP0000293068 MDP0000386815 MDP0000165880 MDP0000356917 MDP0000235213
MDP0000185659 MDP0000146171 MDP0000143053 MDP0000283317 MDP0000248123 MDP0000917277 MDP0000306726 MDP0000165444 MDP0000346170 MDP0000930114 MDP0000119940 MDP0000251018 MDP0000091346 MDP0000633476 MDP0000489357 MDP0000799306 MDP0000851098 MDP0000197894 MDP0000278938 MDP0000140014 MDP0000200139 MDP0000271489 MDP0000127552 MDP0000396530 MDP0000135204
MDP0000823272 MDP0000229913 MDP0000126274 MDP0000765367 MDP0000304423 MDP0000195885 MDP0000239694 MDP0000499840 MDP0000056491 MDP0000865703 MDP0000268916 MDP0000385446 MDP0000300940 MDP0000555128 MDP0000216825 MDP0000146581 MDP0000160747 MDP0000224610 MDP0000134514 MDP0000460139 MDP0000236962 MDP0000199819 MDP0000339998 MDP0000902050 MDP0000155786
MDP0000224661 MDP0000197480 MDP0000159774 MDP0000127466 MDP0000630451 MDP0000208497 MDP0000837987 MDP0000161157 MDP0000216403 MDP0000247420 MDP0000298638 MDP0000229725 MDP0000131411 MDP0000320448 MDP0000321078 MDP0000154728 MDP0000254476 MDP0000307121 MDP0000155833 MDP0000313504 MDP0000493284 MDP0000293295 MDP0000223990 MDP0000809746 MDP0000369898
MDP0000465675 MDP0000287039 MDP0000560119 MDP0000400139 MDP0000181203 MDP0000267350 MDP0000246184 MDP0000359817 MDP0000872787 MDP0000623088 MDP0000151962 MDP0000155206 MDP0000214111 MDP0000208601 MDP0000134606 MDP0000160559 MDP0000277827 MDP0000266042 MDP0000273345 MDP0000265911 MDP0000407265 MDP0000288539 MDP0000169324 MDP0000198103 MDP0000307969
MDP0000544795 MDP0000614851 MDP0000827665 MDP0000297705 MDP0000229405 MDP0000334761 MDP0000251187 MDP0000874020 MDP0000261312 MDP0000254471 MDP0000317051 MDP0000124959 MDP0000197826 MDP0000879058 MDP0000261185 MDP0000721702 MDP0000316244 MDP0000304882 MDP0000284920 MDP0000240340 MDP0000204458 MDP0000256819 MDP0000288817 MDP0000177256 MDP0000132646
MDP0000649022 MDP0000222717 MDP0000503248 MDP0000368628 MDP0000233948 MDP0000158990 MDP0000190265 MDP0000234911 MDP0000186031 MDP0000547568 MDP0000283213 MDP0000147640 MDP0000401854 MDP0000192889 MDP0000489330 MDP0000160227 MDP0000314192 MDP0000353281 MDP0000758050 MDP0000295277 MDP0000170403 MDP0000317729 MDP0000316694 MDP0000488066 MDP0000314441
MDP0000312316 MDP0000136640 MDP0000184743 MDP0000228084 MDP0000055896 MDP0000321798 MDP0000299067 MDP0000250667 MDP0000139509 MDP0000297069 MDP0000242399 MDP0000204426 MDP0000281186 MDP0000127409 MDP0000268929 MDP0000173549 MDP0000283764 MDP0000189928 MDP0000137283 MDP0000197971 MDP0000755722 MDP0000159402 MDP0000285996 MDP0000167387 MDP0000880063
MDP0000475886 MDP0000245446 MDP0000265793 MDP0000145449 MDP0000132843 MDP0000930907 MDP0000300083 MDP0000205995 MDP0000800654 MDP0000292940 MDP0000129460 MDP0000158686 MDP0000927979 MDP0000752226 MDP0000142478 MDP0000264709 MDP0000411919 MDP0000367870 MDP0000498356 MDP0000144307 MDP0000132059 MDP0000353405 MDP0000212716 MDP0000862504 MDP0000122787
MDP0000168287 MDP0000289336 MDP0000914416 MDP0000177612 MDP0000654951 MDP0000197943 MDP0000009080 MDP0000150467 MDP0000152821 MDP0000145450 MDP0000260942 MDP0000437996 MDP0000301727 MDP0000131372 MDP0000166871 MDP0000549333 MDP0000313004 MDP0000122578 MDP0000295839 MDP0000475549 MDP0000241486 MDP0000161317 MDP0000147219 MDP0000230239 MDP0000134816
MDP0000376285 MDP0000291213 MDP0000320614 MDP0000179659 MDP0000529390 MDP0000140787 MDP0000248589 MDP0000572867 MDP0000358480 MDP0000122350 MDP0000276433 MDP0000336576 MDP0000270330 MDP0000644260 MDP0000254328 MDP0000489043 MDP0000266783 MDP0000481655 MDP0000321305 MDP0000207130 MDP0000137035 MDP0000830129 MDP0000202281 MDP0000245000 MDP0000354535
MDP0000643331 MDP0000275189 MDP0000158530 MDP0000456984 MDP0000182628 MDP0000801503 MDP0000297301 MDP0000334293 MDP0000889406 MDP0000768667 MDP0000233843 MDP0000238266 MDP0000304202 MDP0000339435 MDP0000814056 MDP0000277097 MDP0000176701 MDP0000262019 MDP0000179353 MDP0000314814 MDP0000140568 MDP0000787714 MDP0000167910 MDP0000127334 MDP0000150726
MDP0000357873 MDP0000306321 MDP0000272268 MDP0000271525 MDP0000354823 MDP0000221801 MDP0000280469 MDP0000344076 MDP0000670960 MDP0000217973 MDP0000228255 MDP0000174316 MDP0000121566 MDP0000136006 MDP0000764803
